Regulatory network of nutrient accumulation

Organism: Erythranthe guttata
Source: Plant Reactome R-MGU-9626305

Inferred computationally, by protein orthology, from the curated rice pathway; names of forms and residue numbers follow that pathway's proteins.

Part of: Seed development
Child pathways:
- Starch biosynthesis

Steps (the source gives no order; links and order are inferred where one step's product is used by another):

Reaction 1: Physical interaction of GPA3 with VPS9A
Inputs: Migut.F00896.1 [trans-Golgi network membrane] + Migut.C01198.1 [cytosol]
Outputs: GPA3-VPS9a complex [trans-Golgi network membrane]
Where:
  GPA3-VPS9a complex = complex of Migut.F00896.1, Migut.C01198.1
Leads to: step 2, step 3

Reaction 2: Conversion of Rab5a:GDP into Rab5a:GTP
Inputs: Rab5a:GDP [Golgi-associated vesicle] + GTP [cytosol]
Outputs: Rab5a:GTP [Golgi-associated vesicle] + GDP [cytosol]
Positive regulators: GPA3-VPS9a complex [trans-Golgi network membrane]
Where:
  Rab5a:GDP = complex of Homologues of Rab5a, GDP
  Homologues of Rab5a = any of Migut.K00980.1, Migut.M01959.1
  Rab5a:GTP = complex of Homologues of Rab5a, GTP
Leads to: step 3

Reaction 3: Physical interaction of GPA3 with Rab5a via VPS9a
Inputs: GPA3-VPS9a complex [trans-Golgi network membrane] + Rab5a:GTP [Golgi-associated vesicle]
Outputs: GPA3-VPS9a-Rab5a:GTP [Golgi-associated vesicle]
Where:
  GPA3-VPS9a-Rab5a:GTP = complex of GPA3-VPS9a complex, Rab5a:GTP

Reaction 4: Synthesis of highly branched alpha-glucan
Inputs: a 1,4-alpha-D-glucan
Outputs: a 1,4-alpha-D-glucan
Compartment: plastid stroma
Enzyme or catalyst: Migut.J00975.1, 1,4-alpha-glucan branching enzyme activity (EC 2.4.1.18)
Where:
  a 1,4-alpha-D-glucan = (1->4)-alpha-D-glucan
Leads to: step 7, step 5

Reaction 5: Synthesis of amylose
Inputs: ADP-alpha-D-glucose + a 1,4-alpha-D-glucan
Outputs: ADP + amylose
Compartment: plastid stroma
Enzyme or catalyst: Migut.H02246.1, alpha-1,4-glucan glucosyltransferase (NDP-glucose donor) activity (EC 2.4.1.242)
Where:
  ADP-alpha-D-glucose = ADP alpha-D-glucoside
Leads to: step 6

Reaction 6: Conversion of amylose to amylopectin
Inputs: amylose
Outputs: amylopectin
Compartment: plastid stroma

Reaction 7: Synthesis of amylopectin
Inputs: a 1,4-alpha-D-glucan
Outputs: amylopectin
Compartment: plastid stroma
Enzyme or catalyst: Migut.J00824.1, isoamylase activity (EC 3.2.1.68)

Members (sub-pathways included) (17): Migut.C01198.1, Migut.E00456.1, Migut.F00206.1, Migut.F00896.1, Migut.F01162.1, Migut.G00309.1, Migut.H00928.1, Migut.H02246.1, Migut.J00613.1, Migut.J00824.1, Migut.J00975.1, Migut.K00980.1, Migut.M00521.1, Migut.M00941.1, Migut.M01321.1, Migut.M01475.1, Migut.M01959.1